Molybdopterin biosynthesis in Endocarpon pusillum

Class: Cofactor biosynthesis. Proteins placed by automatic annotation (unreviewed entries).

Member: molybdopterin molybdotransferase (EC 2.10.1.1); molybdopterin adenylyltransferase (EC 2.7.7.75). Genes: GJ744_002151 (A0A8H7ACC3)
  adenylyl-molybdopterin + molybdate = Mo-molybdopterin + AMP + H(+) [RHEA:35047]
  molybdopterin + ATP + H(+) = adenylyl-molybdopterin + diphosphate [RHEA:31331]
Member: cyclic pyranopterin monophosphate synthase (EC 4.6.1.17); GTP 3',8-cyclase (EC 4.1.99.22). Genes: GJ744_007476 (A0A8H7AMP6)
  (8S)-3',8-cyclo-7,8-dihydroguanosine 5'-triphosphate = cyclic pyranopterin phosphate + diphosphate [RHEA:49580]
  GTP + AH2 + S-adenosyl-L-methionine = (8S)-3',8-cyclo-7,8-dihydroguanosine 5'-triphosphate + 5'-deoxyadenosine + L-methionine + A + H(+) [RHEA:49576]
Other members. Genes: cnxG (GJ744_006546, A0A8H7AT99)
